Organism: Aquilegia coerulea
Source: PlantRegMap
Method: promoter scan with the factor's binding motif, no further support

Genes with the motif in their promoter (370):
Aqcoe4G091900 Aqcoe5G126700 Aqcoe7G138800 Aqcoe3G080800 Aqcoe1G394600 Aqcoe5G467200 Aqcoe7G214400 Aqcoe2G093400 Aqcoe7G050600 Aqcoe6G264100 Aqcoe6G083000 Aqcoe1G000400 Aqcoe7G188200 Aqcoe7G390800 Aqcoe1G394500 Aqcoe5G087100 Aqcoe1G254200 Aqcoe7G179000 Aqcoe5G017000 Aqcoe2G102000 Aqcoe7G248800 Aqcoe1G258400 Aqcoe2G188500 Aqcoe7G216400 Aqcoe1G056100
Aqcoe6G280700 Aqcoe6G265900 Aqcoe1G346900 Aqcoe2G325900 Aqcoe6G015500 Aqcoe3G105400 Aqcoe6G272300 Aqcoe7G036200 Aqcoe6G328300 Aqcoe5G265900 Aqcoe4G038800 Aqcoe5G359800 Aqcoe5G259900 Aqcoe5G083000 Aqcoe2G364900 Aqcoe5G433900 Aqcoe2G111700 Aqcoe1G451700 Aqcoe6G114300 Aqcoe1G205400 Aqcoe3G334000 Aqcoe1G416200 Aqcoe3G117900 Aqcoe3G395100 Aqcoe6G162800
Aqcoe5G444600 Aqcoe2G159800 Aqcoe2G200400 Aqcoe6G145000 Aqcoe5G099700 Aqcoe1G451000 Aqcoe7G333600 Aqcoe5G361000 Aqcoe2G287700 Aqcoe7G075700 Aqcoe4G023100 Aqcoe7G050300 Aqcoe4G139500 Aqcoe6G201200 Aqcoe6G077100 Aqcoe5G460900 Aqcoe4G182700 Aqcoe1G128300 Aqcoe3G065800 Aqcoe4G072100 Aqcoe3G125400 Aqcoe4G183800 Aqcoe5G162100 Aqcoe2G102100 Aqcoe1G499400
Aqcoe5G393800 Aqcoe4G245200 Aqcoe2G079800 Aqcoe3G022400 Aqcoe3G123900 Aqcoe2G161700 Aqcoe5G233600 Aqcoe3G326100 Aqcoe1G370800 Aqcoe2G199600 Aqcoe5G247800 Aqcoe6G298200 Aqcoe2G345300 Aqcoe5G048300 Aqcoe4G046200 Aqcoe7G148600 Aqcoe5G071100 Aqcoe4G035200 Aqcoe4G207800 Aqcoe7G100400 Aqcoe1G383300 Aqcoe5G038000 Aqcoe5G126500 Aqcoe6G222600 Aqcoe1G287700
Aqcoe3G175400 Aqcoe4G125600 Aqcoe1G160100 Aqcoe3G085600 Aqcoe3G268300 Aqcoe4G097100 Aqcoe5G266000 Aqcoe2G113600 Aqcoe2G213100 Aqcoe3G365600 Aqcoe7G067600 Aqcoe6G151900 Aqcoe1G064100 Aqcoe2G326000 Aqcoe1G192400 Aqcoe1G403100 Aqcoe6G122400 Aqcoe7G088600 Aqcoe5G294300 Aqcoe6G048900 Aqcoe2G198900 Aqcoe2G417900 Aqcoe5G041800 Aqcoe2G016200 Aqcoe5G354400
Aqcoe2G015600 Aqcoe7G073000 Aqcoe3G279400 Aqcoe2G184100 Aqcoe6G293600 Aqcoe3G131400 Aqcoe1G324600 Aqcoe6G320700 Aqcoe7G011400 Aqcoe6G297500 Aqcoe2G229100 Aqcoe3G105200 Aqcoe3G410000 Aqcoe7G089600 Aqcoe7G055400 Aqcoe5G117700 Aqcoe6G008300 Aqcoe7G237600 Aqcoe7G090300 Aqcoe6G140700 Aqcoe3G429300 Aqcoe5G339500 Aqcoe7G250800 Aqcoe6G264200 Aqcoe2G405100
Aqcoe7G247300 Aqcoe2G229400 Aqcoe2G344900 Aqcoe3G391600 Aqcoe3G061300 Aqcoe7G244800 Aqcoe2G353800 Aqcoe3G306800 Aqcoe4G167500 Aqcoe2G424200 Aqcoe2G367200 Aqcoe6G082200 Aqcoe6G207900 Aqcoe5G108400 Aqcoe6G137000 Aqcoe1G341800 Aqcoe6G316900 Aqcoe2G341100 Aqcoe7G122900 Aqcoe1G466900 Aqcoe3G427600 Aqcoe5G155700 Aqcoe1G082800 Aqcoe0247s0003 Aqcoe3G298300
Aqcoe7G352100 Aqcoe4G095400 Aqcoe3G185700 Aqcoe2G412900 Aqcoe1G177200 Aqcoe1G018700 Aqcoe6G228400 Aqcoe2G201500 Aqcoe1G329800 Aqcoe2G367300 Aqcoe6G008400 Aqcoe1G275000 Aqcoe3G073900 Aqcoe3G087000 Aqcoe2G188700 Aqcoe7G079300 Aqcoe3G322100 Aqcoe7G119700 Aqcoe4G182300 Aqcoe5G296900 Aqcoe4G168900 Aqcoe5G121000 Aqcoe2G335800 Aqcoe3G027200 Aqcoe7G409300
Aqcoe1G012000 Aqcoe7G125400 Aqcoe2G197200 Aqcoe6G217200 Aqcoe1G149700 Aqcoe1G349800 Aqcoe4G178000 Aqcoe5G010000 Aqcoe7G043900 Aqcoe2G198700 Aqcoe1G473600 Aqcoe6G260400 Aqcoe5G215800 Aqcoe6G262000 Aqcoe6G024200 Aqcoe2G370300 Aqcoe3G377100 Aqcoe3G438800 Aqcoe3G091300 Aqcoe3G207500 Aqcoe6G036400 Aqcoe1G496700 Aqcoe7G111200 Aqcoe6G256700 Aqcoe4G202100
Aqcoe7G183200 Aqcoe7G026400 Aqcoe2G376400 Aqcoe3G076300 Aqcoe7G223700 Aqcoe1G152400 Aqcoe4G038400 Aqcoe6G261600 Aqcoe4G007800 Aqcoe6G199100 Aqcoe7G081100 Aqcoe7G246400 Aqcoe3G322000 Aqcoe7G107000 Aqcoe2G257200 Aqcoe5G198800 Aqcoe3G326400 Aqcoe3G347000 Aqcoe3G068300 Aqcoe0018s0004 Aqcoe2G196900 Aqcoe5G020100 Aqcoe4G000500 Aqcoe7G242800 Aqcoe7G090200
Aqcoe5G353300 Aqcoe5G201300 Aqcoe1G415600 Aqcoe1G311300 Aqcoe3G171600 Aqcoe2G112200 Aqcoe2G401900 Aqcoe1G071700 Aqcoe4G219000 Aqcoe5G372400 Aqcoe7G416100 Aqcoe2G367400 Aqcoe4G242800 Aqcoe3G139600 Aqcoe3G279300 Aqcoe7G245300 Aqcoe4G272500 Aqcoe6G006400 Aqcoe6G134900 Aqcoe7G072500 Aqcoe2G370200 Aqcoe5G019300 Aqcoe2G289300 Aqcoe2G004200 Aqcoe1G357000
Aqcoe2G181000 Aqcoe6G287400 Aqcoe1G148300 Aqcoe6G029300 Aqcoe5G285600 Aqcoe2G201600 Aqcoe6G204100 Aqcoe1G260000 Aqcoe7G135100 Aqcoe2G221600 Aqcoe6G301100 Aqcoe1G395700 Aqcoe6G029200 Aqcoe5G353100 Aqcoe6G250700 Aqcoe1G499600 Aqcoe7G096500 Aqcoe6G063900 Aqcoe1G472100 Aqcoe3G243200 Aqcoe3G275200 Aqcoe2G157000 Aqcoe0016s0003 Aqcoe5G112400 Aqcoe4G242900
Aqcoe6G016600 Aqcoe2G355600 Aqcoe5G026300 Aqcoe4G009900 Aqcoe5G107900 Aqcoe3G407500 Aqcoe6G194300 Aqcoe3G444800 Aqcoe3G341400 Aqcoe1G002000 Aqcoe2G201100 Aqcoe2G350200 Aqcoe2G196700 Aqcoe3G441900 Aqcoe7G217900 Aqcoe1G288000 Aqcoe7G107100 Aqcoe2G000900 Aqcoe5G164900 Aqcoe4G238900 Aqcoe6G310600 Aqcoe1G350900 Aqcoe2G414000 Aqcoe4G213600 Aqcoe4G245700
Aqcoe1G326100 Aqcoe7G365900 Aqcoe6G183600 Aqcoe5G043100 Aqcoe5G293900 Aqcoe1G091400 Aqcoe7G359800 Aqcoe2G201300 Aqcoe7G014600 Aqcoe7G117000 Aqcoe3G160300 Aqcoe1G442400 Aqcoe5G000800 Aqcoe2G216500 Aqcoe5G062100 Aqcoe5G268600 Aqcoe1G472200 Aqcoe5G473800 Aqcoe1G435100 Aqcoe5G040100 Aqcoe2G159900 Aqcoe1G137600 Aqcoe3G119400 Aqcoe3G400700 Aqcoe4G084800
Aqcoe5G112900 Aqcoe7G186600 Aqcoe4G266300 Aqcoe2G278500 Aqcoe7G150400 Aqcoe2G000700 Aqcoe1G261000 Aqcoe3G297400 Aqcoe6G320400 Aqcoe3G160400 Aqcoe2G054700 Aqcoe1G215500 Aqcoe5G182400 Aqcoe5G372500 Aqcoe3G014000 Aqcoe7G396800 Aqcoe5G458900 Aqcoe3G240400 Aqcoe6G136600 Aqcoe5G278200

Regulon: Aqcoe1G409800 targets
